One subsystem of KBase model GCF_000023945.1, a genome-scale metabolic model of Halorhabdus utahensis DSM 12940: 4 reactions and 5 genes.
The model file names no subsystems; reactions are grouped by the subsystem or pathway that their identifiers have in BiGG, VMH, KEGG or MetaCyc, so a group may be only a fragment of its pathway.

1. (S)-3-Hydroxybutanoyl-CoA:NAD+ oxidoreductase, EC 1.1.1.211, 1.1.1.35
   NAD + (S)-3-Hydroxybutyryl-CoA <-> NADH + H+ + Acetoacetyl-CoA  (cytosol)
   Genes: HUTA_RS01420 and HUTA_RS02215

2. Acetyl-CoA:acetyl-CoA C-acetyltransferase, EC 2.3.1.9
   2 Acetyl-CoA <-> CoA + Acetoacetyl-CoA  (cytosol)
   Genes: HUTA_RS02940

3. (S)-3-Hydroxybutanoyl-CoA hydro-lyase, EC 4.2.1.-, 4.2.1.17, 4.2.1.55
   (S)-3-Hydroxybutyryl-CoA <-> H2O + Crotonyl-CoA  (cytosol)
   Genes: HUTA_RS14095 and HUTA_RS03485

4. Fatty acid oxidation (double bond on odd num. carbon), peroxisomal
   8 NADH + 9 Acetyl-CoA + 7 H2O2 + 9 H+ -> 8 H2O + 8 NAD + 7 O2 + 8 CoA + Octadecenoyl-CoA  (cytosol)

Subsystem: Fatty Acid Degradation